A KEGG organism pathway
Organism: Brucella vulpis (Prokaryotes > Bacteria > Alphaproteobacteria > Brucella)
Projected from a reference pathway through KEGG orthologs, so not all of it need apply to this organism.

## Reaction sequence 1
(1) Phosphatidylethanolamine => Phosphatidyl-N-methylethanolamine. S-Adenosyl-L-methionine + Phosphatidylethanolamine <=> S-Adenosyl-L-homocysteine + Phosphatidyl-N-methylethanolamine (R02056, EC 2.1.1.17). Catalysed by phosphatidylethanolamine/phosphatidyl-N-methylethanolamine N-methyltransferase: pmtA (BF3285c1_0816).
(2) Phosphatidyl-N-methylethanolamine => Phosphatidyl-N-dimethylethanolamine. S-Adenosyl-L-methionine + Phosphatidyl-N-methylethanolamine <=> S-Adenosyl-L-homocysteine + Phosphatidyl-N-dimethylethanolamine (R03424, EC 2.1.1.71). Catalysed by phosphatidylethanolamine/phosphatidyl-N-methylethanolamine N-methyltransferase: pmtA.
(3) Phosphatidyl-N-dimethylethanolamine => Phosphatidylcholine. S-Adenosyl-L-methionine + Phosphatidyl-N-dimethylethanolamine <=> S-Adenosyl-L-homocysteine + Phosphatidylcholine (R01320, EC 2.1.1.71). Catalysed by phosphatidylethanolamine/phosphatidyl-N-methylethanolamine N-methyltransferase: pmtA.

## Reaction sequence 2
(1) Phosphatidate => CDP-diacylglycerol. CTP + Phosphatidate <=> Diphosphate + CDP-diacylglycerol (R01799, EC 2.7.7.41). Catalysed by phosphatidate cytidylyltransferase: cdsA (BF3285c1_1968).
(2) CDP-diacylglycerol => Phosphatidylserine. CDP-diacylglycerol + L-Serine <=> CMP + Phosphatidylserine (R01800, EC 2.7.8.8). Catalysed by CDP-diacylglycerol---serine O-phosphatidyltransferase: pssA (BF3285c1_1337).
(3) Phosphatidylserine => Phosphatidylethanolamine. Phosphatidylserine <=> Phosphatidylethanolamine + CO2 (R02055, EC 4.1.1.65). Catalysed by phosphatidylserine decarboxylase: BF3285c1_1336.

## Further reactions
  1,2-Diacyl-sn-glycerol => Phosphatidate. ATP + 1,2-Diacyl-sn-glycerol <=> ADP + Phosphatidate (R02240, EC 2.7.1.107). Catalysed by diacylglycerol kinase (ATP): dgkA (BF3285c1_1824).
  sn-Glycerol 3-phosphate <=> Glycerone phosphate. sn-Glycerol 3-phosphate + NAD+ <=> Glycerone phosphate + NADH + H+ (R00842, EC 1.1.1.94). Catalysed by glycerol-3-phosphate dehydrogenase (NAD(P)+): gpsA (BF3285c1_0982).
  1-Acyl-sn-glycerol 3-phosphate => Phosphatidate. Phosphatidate + CoA <=> 1-Acyl-sn-glycerol 3-phosphate + Acyl-CoA (R02241, EC 2.3.1.51). Catalysed by 1-acyl-sn-glycerol-3-phosphate acyltransferase: BF3285c1_0683.
  sn-Glycerol 3-phosphate <=> Glycerone phosphate. sn-Glycerol 3-phosphate + NADP+ <=> Glycerone phosphate + NADPH + H+ (R00844, EC 1.1.1.94). Catalysed by glycerol-3-phosphate dehydrogenase (NAD(P)+): gpsA.
  sn-Glycerol 3-phosphate <=> Glycerone phosphate. sn-Glycerol 3-phosphate + FAD <=> Glycerone phosphate + FADH2 (R00848, EC 1.1.5.3). Catalysed by glycerol-3-phosphate dehydrogenase: glpD (BF3285c1_0483).
  sn-Glycerol 3-phosphate => 1-Acyl-sn-glycerol 3-phosphate. Acyl phosphate + sn-Glycerol 3-phosphate <=> 1-Acyl-sn-glycerol 3-phosphate + Orthophosphate (R12241, EC 2.3.1.275). Catalysed by acyl phosphate:glycerol-3-phosphate acyltransferase: BF3285c2_0135.
  CDP-diacylglycerol => Phosphatidylglycerophosphate. CDP-diacylglycerol + sn-Glycerol 3-phosphate <=> CMP + Phosphatidylglycerophosphate (R01801, EC 2.7.8.5). Catalysed by CDP-diacylglycerol---glycerol-3-phosphate 3-phosphatidyltransferase: pgsA (BF3285c1_1496).
  Phosphatidylglycerol => Cardiolipin. 2 Phosphatidylglycerol <=> Cardiolipin + Glycerol (R07390, EC 2.7.8.-). Catalysed by cardiolipin synthase A/B: cls (BF3285c2_0611).
  CDP-diacylglycerol => Phosphatidylcholine. CDP-diacylglycerol + Choline <=> CMP + Phosphatidylcholine (R05794, EC 2.7.8.24). Catalysed by phosphatidylcholine synthase: pcs (BF3285c2_0104).

## Other genes on the map
  BF3285c2_0748: lysophospholipase L2 [K01048; EC 3.1.1.5]

Name of this pathway: Glycerophospholipid metabolism - Brucella vulpis
KEGG pathway bvl00564
Class: Metabolism > Lipid metabolism

## Modules complete in this genome
  Phosphatidylcholine (PC) biosynthesis, PE => PC (M00091)
  Phosphatidylethanolamine (PE) biosynthesis, PA => PS => PE (M00093)
